L-valine biosynthesis in Saccharopolyspora terrae

Class: Amino-acid biosynthesis. Proteins placed by automatic annotation (unreviewed entries).

Sub-pathway: L-valine from pyruvate
Step 1 of 4: acetolactate synthase (EC 2.2.1.6). Genes: ilvN (E1181_19385, A0A4R4VG63), E1181_19380 (A0A4R4VUA8)
  2 pyruvate + H(+) = (2S)-2-acetolactate + CO2 [RHEA:25249]
Step 2 of 4: ketol-acid reductoisomerase (NADP(+)) (EC 1.1.1.86); ketol-acid reductoisomerase [NAD(P)(+)] (EC 1.1.1.383). Genes: ilvC (E1181_19390, A0A4R4VEV5)
  (2R)-2,3-dihydroxy-3-methylbutanoate + NADP(+) = (2S)-2-acetolactate + NADPH + H(+) [RHEA:22068]
  (2R,3R)-2,3-dihydroxy-3-methylpentanoate + NADP(+) = (S)-2-ethyl-2-hydroxy-3-oxobutanoate + NADPH + H(+) [RHEA:13493]
Step 3 of 4: dihydroxy-acid dehydratase (EC 4.2.1.9). Genes: ilvD (E1181_19370, A0A4R4VEB4)
  (2R)-2,3-dihydroxy-3-methylbutanoate = 3-methyl-2-oxobutanoate + H2O [RHEA:24809]
  (2R,3R)-2,3-dihydroxy-3-methylpentanoate = (S)-3-methyl-2-oxopentanoate + H2O [RHEA:27694]
Step 3 of 4: dihydroxy-acid dehydratase (EC 4.2.1.9). Genes: ilvD (E1181_09150, A0A4R4VPD2)
  (2R,3R)-2,3-dihydroxy-3-methylpentanoate = (S)-3-methyl-2-oxopentanoate + H2O [RHEA:27694]
  (2R)-2,3-dihydroxy-3-methylbutanoate = 3-methyl-2-oxobutanoate + H2O [RHEA:24809]
Step 4 of 4: branched-chain-amino-acid transaminase (EC 2.6.1.42). Genes: E1181_04040 (A0A4V2YBV4)
  L-leucine + 2-oxoglutarate = 4-methyl-2-oxopentanoate + L-glutamate [RHEA:18321]
  L-valine + 2-oxoglutarate = 3-methyl-2-oxobutanoate + L-glutamate [RHEA:24813]
  L-isoleucine + 2-oxoglutarate = (S)-3-methyl-2-oxopentanoate + L-glutamate [RHEA:24801]
